A KEGG organism pathway
Organism: Vibrio chaetopteri (Prokaryotes > Bacteria > other Gammaproteobacteria > Vibrio)
Projected from a reference pathway through KEGG orthologs, so not all of it need apply to this organism.

Reactions
- 5-Carboxy-2-pentenoyl-CoA => (3S)-3-Hydroxyadipyl-CoA. 5-Carboxy-2-pentenoyl-CoA + H2O <=> (3S)-3-Hydroxyadipyl-CoA (R06942, EC 4.2.1.17). Catalysed by 3-hydroxyacyl-CoA dehydrogenase / enoyl-CoA hydratase / 3-hydroxybutyryl-CoA epimerase: fadJ (PG915_11835); 3-hydroxyacyl-CoA dehydrogenase / enoyl-CoA hydratase / 3-hydroxybutyryl-CoA epimerase / enoyl-CoA isomerase: fadB (PG915_00640).
- (3S)-3-Hydroxyadipyl-CoA => 3-Oxoadipyl-CoA. (3S)-3-Hydroxyadipyl-CoA + NAD+ <=> 3-Oxoadipyl-CoA + NADH + H+ (R06941, EC 1.1.1.35). Catalysed by 3-hydroxyacyl-CoA dehydrogenase / enoyl-CoA hydratase / 3-hydroxybutyryl-CoA epimerase: fadJ; 3-hydroxyacyl-CoA dehydrogenase / enoyl-CoA hydratase / 3-hydroxybutyryl-CoA epimerase / enoyl-CoA isomerase: fadB.

Name of this pathway: Caprolactam degradation - Vibrio chaetopteri
KEGG pathway vck00930
Class: Metabolism > Xenobiotics biodegradation and metabolism
